Pathway: Two-component system - Vreelandella alkaliphila
KEGG pathway halk02020
Organism: Vreelandella alkaliphila (Prokaryotes > Bacteria > other Gammaproteobacteria > Vreelandella)
Derived from the reference map by orthology, which does not show that the pathway is active here.
Class: Environmental Information Processing > Signal transduction

Interactions and regulation (reference wiring, genes placed by orthology)
Orthophosphate is linked to CUU95_06295 [phoR] (relation type not given).
CUU95_06295 [phoR] activates phoB by phosphorylation.
CUU95_09450 [rstB] activates CUU95_09445 [rstA] by phosphorylation.
CUU95_10240 [baeS] activates CUU95_10235 [baeR] by phosphorylation.
L-Noradrenaline/L-Adrenaline activates CUU95_06100 [qseC]/CUU95_12250 [qseC].
CUU95_06100 [qseC]/CUU95_12250 [qseC] activates CUU95_06105 [qseB]/CUU95_12245 [qseB] by phosphorylation.
CUU95_06105 [qseB]/CUU95_12245 [qseB] induces expression of CUU95_06990 [fliC]/CUU95_08895 [fliC], fliA, motA/CUU95_05245 [motA], CUU95_05340 [flhD] and CUU95_05335 [flhC].
Potassium cation activates CUU95_17210 [kdpD].
L-Noradrenaline/L-Adrenaline is linked to CUU95_06100 [qseC]/CUU95_12250 [qseC] (relation type not given).

Genes
CUU95_06295: PAS domain-containing sensor histidine kinase [K07636; EC 2.7.13.3]
phoB (CUU95_06290): phosphate regulon transcriptional regulatory protein PhoB [K07657]
CUU95_06340: phosphate ABC transporter substrate-binding protein [K02040]
CUU95_17845: phosphate-binding protein [K02040]
CUU95_09450: two-component sensor histidine kinase [K07639; EC 2.7.13.3]
CUU95_09445: DNA-binding response regulator [K07661]
CUU95_13910: serine peptidase [K04771; EC 3.4.21.107]
CUU95_10240: two-component sensor histidine kinase [K07642; EC 2.7.13.3]
CUU95_10235: two-component system response regulator BaeR [K07664]
CUU95_06100: two-component sensor histidine kinase [K07645; EC 2.7.13.3]
CUU95_12250: two-component sensor histidine kinase [K07645; EC 2.7.13.3]
CUU95_06105: DNA-binding response regulator [K07666]
CUU95_12245: DNA-binding response regulator [K07666]
CUU95_05340: flagellar transcriptional regulator FlhD [K02403]
CUU95_05335: flagellar transcriptional regulator FlhC [K02402]
CUU95_06990: flagellin FliC [K02406]
CUU95_08895: flagellin FliC [K02406]
fliA (CUU95_05250): RNA polymerase sigma factor FliA [K02405]
CUU95_05245: chemotaxis protein MotA [K02556]
motA (CUU95_05330): flagellar motor stator protein MotA [K02556]
CUU95_17210: sensor histidine kinase KdpD [K07646; EC 2.7.13.3]
kdpA (CUU95_17225): potassium-transporting ATPase subunit [K01546]
kdpB (CUU95_17220): K(+)-transporting ATPase subunit [K01547; EC 7.2.2.6]
CUU95_17215: potassium-transporting ATPase subunit
